Organism: Capsicum annuum
Source: MapMan bin assignment (PLAZA 5.0)

Nucleoporin (1):
CAN.G215.14

Nucleoporin (1):
CAN.G1591.3

MapMan bin: Protein translocation > nucleus > nucleocytoplasmic transport > nuclear pore complex (NPC) > cytoplasmic filaments
Identifier: 23.5.1.1.7
Parent bin: Protein translocation > nucleus > nucleocytoplasmic transport > nuclear pore complex (NPC)
Child terms with annotated genes: Protein translocation > nucleus > nucleocytoplasmic transport > nuclear pore complex (NPC) > cytoplasmic filaments > nucleoporin (NUP214) (1); Protein translocation > nucleus > nucleocytoplasmic transport > nuclear pore complex (NPC) > cytoplasmic filaments > nucleoporin (CG1) (1)
